A KEGG organism pathway
Organism: Taeniopygia guttata (zebra finch) (Eukaryotes > Animals > Birds > Passeriformes)
Projected from a reference pathway through KEGG orthologs, so not all of it need apply to this organism.

Reaction sequence 1:
(1) Tetrahydrofolate <=> 5,10-Methylenetetrahydrofolate. 5,10-Methylenetetrahydrofolate + Glycine + H2O <=> Tetrahydrofolate + L-Serine (R00945, EC 2.1.2.1). Catalysed by glycine hydroxymethyltransferase: SHMT1 (100228021), SHMT2 (100228756).
(2) 5,10-Methylenetetrahydrofolate <=> 5,10-Methenyltetrahydrofolate. 5,10-Methylenetetrahydrofolate + NADP+ <=> 5,10-Methenyltetrahydrofolate + NADPH (R01220, EC 1.5.1.5). Catalysed by methylenetetrahydrofolate dehydrogenase (NADP+) / methenyltetrahydrofolate cyclohydrolase / formyltetrahydrofolate synthetase: MTHFD1 (100218066). Alternatively: 5,10-Methylenetetrahydrofolate + NAD+ <=> 5,10-Methenyltetrahydrofolate + NADH (R01218, EC 1.5.1.15). Catalysed by methylenetetrahydrofolate dehydrogenase(NAD+) / 5,10-methenyltetrahydrofolate cyclohydrolase: MTHFD2 (100222836), 100224318.
(3) 5,10-Methenyltetrahydrofolate <=> 10-Formyltetrahydrofolate. 5,10-Methenyltetrahydrofolate + H2O <=> 10-Formyltetrahydrofolate + H+ (R01655, EC 3.5.4.9). Catalysed by methylenetetrahydrofolate dehydrogenase (NADP+) / methenyltetrahydrofolate cyclohydrolase / formyltetrahydrofolate synthetase: MTHFD1; methylenetetrahydrofolate dehydrogenase(NAD+) / 5,10-methenyltetrahydrofolate cyclohydrolase: MTHFD2, 100224318.
(4) 10-Formyltetrahydrofolate <=> Tetrahydrofolate. Tetrahydrofolate + Formate + ATP <=> ADP + Orthophosphate + 10-Formyltetrahydrofolate (R00943, EC 6.3.4.3). Catalysed by methylenetetrahydrofolate dehydrogenase (NADP+) / methenyltetrahydrofolate cyclohydrolase / formyltetrahydrofolate synthetase: MTHFD1; monofunctional C1-tetrahydrofolate synthase, mitochondrial: MTHFD1L (100224764).

Reaction sequence 2:
(1) L-Methionine => S-Adenosyl-L-methionine. Orthophosphate + Diphosphate + S-Adenosyl-L-methionine <=> ATP + L-Methionine + H2O (R00177, EC 2.5.1.6). Catalysed by S-adenosylmethionine synthetase: MAT2A (100219681), MAT1A (100222200), MAT2B (100226730).
(2) S-Adenosyl-L-methionine => S-Adenosyl-L-homocysteine. S-Adenosyl-L-methionine + DNA cytosine <=> S-Adenosyl-L-homocysteine + 5-Methylcytosine in DNA (R04858, EC 2.1.1.37). Catalysed by DNA (cytosine-5)-methyltransferase 1: 100220617; DNA (cytosine-5)-methyltransferase 3: DNMT3A (115494592).
(3) S-Adenosyl-L-homocysteine => L-Homocysteine. S-Adenosyl-L-homocysteine + H2O <=> Adenosine + L-Homocysteine (R00192, EC 3.13.2.1). Catalysed by adenosylhomocysteinase: AHCY (100221036), AHCYL1 (100227866), AHCYL2 (115492564).
(4) L-Serine + L-Homocysteine => L-Cystathionine. L-Serine + L-Homocysteine <=> L-Cystathionine + H2O (R01290, EC 4.2.1.22). Catalysed by cystathionine beta-synthase: CBS (100222166), 100225076.

Reaction sequence 3:
(1) Choline => Betaine aldehyde. Choline + Acceptor <=> Betaine aldehyde + Reduced acceptor (R01025, EC 1.1.99.1). Catalysed by choline dehydrogenase: CHDH (100224032).
(2) Betaine aldehyde => Betaine. Betaine aldehyde + NAD+ + H2O <=> Betaine + NADH + 2 H+ (R02565, EC 1.2.1.8). Catalysed by aldehyde dehydrogenase family 7 member A1: ALDH7A1 (100223716). Alternatively: Betaine aldehyde + NADP+ + H2O <=> Betaine + NADPH + 2 H+ (R02566, EC 1.2.1.8). Catalysed by aldehyde dehydrogenase family 7 member A1: ALDH7A1.

Reaction sequence 4:
(1) Betaine => N,N-Dimethylglycine. Betaine + L-Homocysteine <=> N,N-Dimethylglycine + L-Methionine (R02821, EC 2.1.1.5). Catalysed by betaine-homocysteine S-methyltransferase: 100221623.
(2) N,N-Dimethylglycine => Sarcosine. N,N-Dimethylglycine + Tetrahydrofolate + Electron-transferring flavoprotein <=> Sarcosine + 5,10-Methylenetetrahydrofolate + Reduced electron-transferring flavoprotein (R01565, EC 1.5.8.4). Catalysed by dimethylglycine dehydrogenase: DMGDH (100231246).
(3) Sarcosine => Glycine. Sarcosine + Tetrahydrofolate + Electron-transferring flavoprotein <=> Glycine + 5,10-Methylenetetrahydrofolate + Reduced electron-transferring flavoprotein (R00611, EC 1.5.8.3). Catalysed by sarcosine dehydrogenase: SARDH (100221431).

Further reactions:
L-Cystathionine => L-Cysteine. L-Cystathionine + H2O <=> L-Cysteine + Ammonia + 2-Oxobutanoate (R01001, EC 4.4.1.1). Catalysed by cystathionine gamma-lyase: CTH (115496138).
5-Methyltetrahydrofolate <=> Tetrahydrofolate. 5-Methyltetrahydrofolate + L-Homocysteine <=> Tetrahydrofolate + L-Methionine (R00946, EC 2.1.1.13). Catalysed by 5-methyltetrahydrofolate--homocysteine methyltransferase: MTR (100230827).
Tetrahydrofolate <=> 5,10-Methylenetetrahydrofolate. [Protein]-S8-aminomethyldihydrolipoyllysine + Tetrahydrofolate <=> Dihydrolipoylprotein + 5,10-Methylenetetrahydrofolate + Ammonia (R04125, EC 2.1.2.10). Catalysed by glycine cleavage system T protein (aminomethyltransferase): AMT (100223031).
5,10-Methylenetetrahydrofolate => 5-Methyltetrahydrofolate. 5-Methyltetrahydrofolate + NADP+ <=> 5,10-Methylenetetrahydrofolate + NADPH + H+ (R01224, EC 1.5.1.53). Catalysed by methylenetetrahydrofolate reductase (NADPH): MTHFR (100220660).
5,10-Methylenetetrahydrofolate <=> Dihydrofolate. dUMP + 5,10-Methylenetetrahydrofolate <=> Dihydrofolate + dTMP (R02101, EC 2.1.1.45). Catalysed by thymidylate synthase: TYMS (100222097).
Dihydrofolate <=> Tetrahydrofolate. Tetrahydrofolate + NAD+ <=> Dihydrofolate + NADH + H+ (R00936, EC 1.5.1.3). Catalysed by dihydrofolate reductase: DHFR (100229812).
Dihydrofolate <=> Tetrahydrofolate. Tetrahydrofolate + NADP+ <=> Dihydrofolate + NADPH + H+ (R00939, EC 1.5.1.3). Catalysed by dihydrofolate reductase: DHFR.
5,10-Methenyltetrahydrofolate => Folinic acid. Folinic acid <=> 5,10-Methenyltetrahydrofolate + H2O (R02300, EC 2.1.2.10). Catalysed by glycine cleavage system T protein (aminomethyltransferase): AMT.
Folinic acid => 5,10-Methenyltetrahydrofolate. ATP + Folinic acid + H+ <=> ADP + Orthophosphate + 5,10-Methenyltetrahydrofolate (R02301, EC 6.3.3.2). Catalysed by 5-formyltetrahydrofolate cyclo-ligase: MTHFS (100222610).
5,10-Methenyltetrahydrofolate <=> 5-Formiminotetrahydrofolate. 5-Formiminotetrahydrofolate + H+ <=> 5,10-Methenyltetrahydrofolate + Ammonia (R02302, EC 4.3.1.4). Catalysed by glutamate formiminotransferase / formiminotetrahydrofolate cyclodeaminase: FTCD (100221117).
5-Formiminotetrahydrofolate <=> Tetrahydrofolate. 5-Formiminotetrahydrofolate + L-Glutamate <=> Tetrahydrofolate + N-Formimino-L-glutamate (R02287, EC 2.1.2.5). Catalysed by glutamate formiminotransferase / formiminotetrahydrofolate cyclodeaminase: FTCD.
5,10-Methenyltetrahydrofolate => Tetrahydrofolate. 5'-Phosphoribosylglycinamide + 5,10-Methenyltetrahydrofolate + H2O <=> 5'-Phosphoribosyl-N-formylglycinamide + Tetrahydrofolate (R04326, EC 2.1.2.2). Catalysed by phosphoribosylamine--glycine ligase / phosphoribosylglycinamide formyltransferase / phosphoribosylformylglycinamidine cyclo-ligase: GART (100217856), 100222702.
Folinic acid => Tetrahydrofolate. Folinic acid + L-Glutamate <=> Tetrahydrofolate + N-Formyl-L-glutamate (R03189, EC 2.1.2.5). Catalysed by glutamate formiminotransferase / formiminotetrahydrofolate cyclodeaminase: FTCD.
10-Formyltetrahydrofolate => Tetrahydrofolate. 10-Formyltetrahydrofolate + NADP+ + H2O <=> Tetrahydrofolate + CO2 + NADPH + H+ (R00941, EC 1.5.1.6). Catalysed by formyltetrahydrofolate dehydrogenase: ALDH1L2 (100230131).
10-Formyltetrahydrofolate <=> Tetrahydrofolate. 10-Formyltetrahydrofolate + 5'-Phosphoribosylglycinamide <=> Tetrahydrofolate + 5'-Phosphoribosyl-N-formylglycinamide (R04325, EC 2.1.2.2). Catalysed by phosphoribosylamine--glycine ligase / phosphoribosylglycinamide formyltransferase / phosphoribosylformylglycinamidine cyclo-ligase: GART, 100222702.
10-Formyltetrahydrofolate <=> Tetrahydrofolate. 10-Formyltetrahydrofolate + 1-(5'-Phosphoribosyl)-5-amino-4-imidazolecarboxamide <=> Tetrahydrofolate + 1-(5'-Phosphoribosyl)-5-formamido-4-imidazolecarboxamide (R04560, EC 2.1.2.3). Catalysed by phosphoribosylaminoimidazolecarboxamide formyltransferase / IMP cyclohydrolase: ATIC (100227000).
Glycine + S-Adenosyl-L-methionine => Sarcosine + S-Adenosyl-L-homocysteine. S-Adenosyl-L-methionine + Glycine <=> S-Adenosyl-L-homocysteine + Sarcosine (R00367, EC 2.1.1.20). Catalysed by glycine N-methyltransferase: GNMT (100231507).
Folate => Tetrahydrofolate. Tetrahydrofolate + 2 NAD+ <=> Folate + 2 NADH + 2 H+ (R00937, EC 1.5.1.3). Catalysed by dihydrofolate reductase: DHFR.
Folate => Tetrahydrofolate. Tetrahydrofolate + 2 NADP+ <=> Folate + 2 NADPH + 2 H+ (R00940, EC 1.5.1.3). Catalysed by dihydrofolate reductase: DHFR.
Folate <=> Dihydrofolate. Dihydrofolate + NAD+ <=> Folate + NADH + H+ (R02235, EC 1.5.1.3). Catalysed by dihydrofolate reductase: DHFR.
Folate <=> Dihydrofolate. Dihydrofolate + NADP+ <=> Folate + NADPH + H+ (R02236, EC 1.5.1.3). Catalysed by dihydrofolate reductase: DHFR.

Other genes on the map:
GLDC (100231195): glycine dehydrogenase (decarboxylating), mitochondrial [K00281; EC 1.4.4.2]
DLD (100230199): dihydrolipoyl dehydrogenase, mitochondrial [K00382; EC 1.8.1.4]
GCSH (100226063): glycine cleavage system H protein, mitochondrial isoform X1 [K02437]

The pathway described above: One carbon pool by folate - Taeniopygia guttata (zebra finch)
KEGG pathway tgu00670
Class: Metabolism > Metabolism of cofactors and vitamins

Modules complete in this genome:
Methionine degradation (M00035)
C1-unit interconversion, eukaryotes (M00141)
Cysteine biosynthesis, homocysteine + serine => cysteine (M00338)
Betaine biosynthesis, choline => betaine (M00555)
Glycine cleavage system (M00621)
Betaine metabolism, animals, betaine => glycine (M00974)
